One subsystem of 2508708.3 (emmamglass/ProbioticsAndWomensHealth), a genome-scale metabolic model of Lactobacillus mulieris: 5 reactions and 6 genes.
The model file names no subsystems; reactions are grouped by the subsystem or pathway that their identifiers have in BiGG, VMH, KEGG or MetaCyc, so a group may be only a fragment of its pathway.
The model names genes by KEGG entries, such as lje:BUE77_01105. These are probably homologs, not this organism's own genes.

- Toxopyrimidine + ATP <-> ADP + H+ + 4-Amino-5-phosphomethyl-2-methylpyrimidine in the cytosol. Hydroxymethylpyrimidine Kinase (Phosphorylating) (EC 2.7.1.49), encoded by lje:BUE77_01105.
- 4-Amino-5-phosphomethyl-2-methylpyrimidine + ATP <-> 4-Amino-2-methyl-5-diphosphomethylpyrimidine + ADP in the cytosol. Hydroxymethylpyrimidine Phosphokinase (EC 2.7.4.7), encoded by lje:BUE77_01105.
- Thiamin + ATP <-> TPP + AMP + H+ in the cytosol. Thiamine Pyrophosphokinase (EC 2.7.6.2), encoded by lje:BUE77_03685.
- H2O + TPP <-> Phosphate + H+ + Thiamine phosphate in the cytosol. Thiamin Diphosphate Phosphohydrolase (EC 3.6.1.15), encoded by pvs:A1sIA79_00880 or lje:BUE77_03675 or psuu:Psuf_007680.
- Thiamine phosphate + H2O -> Phosphate + H+ + Thiamin in the cytosol. Rxnqt-4191.D (EC 3.1.3.-, 3.1.3.100, 3.1.3.2), encoded by pvs:A1sIA79_00880 or lje:BUE77_03675 or llm:llmg_1854 or psuu:Psuf_007680.

Genes: lje:BUE77_01105, lje:BUE77_03685, pvs:A1sIA79_00880, lje:BUE77_03675, llm:llmg_1854, psuu:Psuf_007680

Subsystem: Thiamine metabolism